Ribosome 50S subunit in Malacoplasma penetrans HF-2

Genome GCF_000011225.1 (Mycoplasmota); 29 of 33 orthologous groups present.

- RplA, Ribosomal protein L1 (COG0081): MYPE_RS00130 (WP_011076852.1, 336 aa)
- RplB, Ribosomal protein L2 (COG0090): MYPE_RS05190 (WP_011077828.1, 279 aa)
- RplC, Ribosomal protein L3 (COG0087): MYPE_RS05205 (WP_011077831.1, 310 aa)
- RplD, Ribosomal protein L4 (COG0088): MYPE_RS05200 (WP_011077830.1, 213 aa)
- RplE, Ribosomal protein L5 (COG0094): MYPE_RS05145 (WP_267871839.1, 185 aa)
- RplF, Ribosomal protein L6P/L9E (COG0097): MYPE_RS05130 (WP_011077816.1, 183 aa)
- RplJ, Ribosomal protein L10 (COG0244): MYPE_RS02980 (WP_044891269.1, 161 aa)
- RplK, Ribosomal protein L11 (COG0080): MYPE_RS00125 (WP_011076851.1, 155 aa)
- RplL, Ribosomal protein L7/L12 (COG0222): MYPE_RS02975 (WP_011077395.1, 121 aa)
- RplM, Ribosomal protein L13 (COG0102): MYPE_RS00405 (WP_011076907.1, 146 aa)
- RplN, Ribosomal protein L14 (COG0093): MYPE_RS05155 (WP_011077821.1, 122 aa)
- RplO, Ribosomal protein L15 (COG0200): MYPE_RS05115 (WP_011077813.1, 147 aa)
- RplP, Ribosomal protein L16/L10AE (COG0197): MYPE_RS05175 (WP_011077825.1, 140 aa)
- RplQ, Ribosomal protein L17 (COG0203): MYPE_RS05075 (WP_011077805.1, 119 aa)
- RplR, Ribosomal protein L18 (COG0256): MYPE_RS05125 (WP_011077815.1, 119 aa)
- RplS, Ribosomal protein L19 (COG0335): MYPE_RS00520 (WP_044891335.1, 140 aa)
- RplT, Ribosomal protein L20 (COG0292): MYPE_RS04700 (WP_011077734.1, 115 aa)
- RplU, Ribosomal protein L21 (COG0261): MYPE_RS02320 (WP_011077266.1, 100 aa)
- RplV, Ribosomal protein L22 (COG0091): MYPE_RS05180 (WP_011077826.1, 341 aa)
- RplW, Ribosomal protein L23 (COG0089): MYPE_RS05195 (WP_011077829.1, 138 aa)
- RplX, Ribosomal protein L24 (COG0198): MYPE_RS05150 (WP_011077820.1, 107 aa)
- RpmA, Ribosomal protein L27 (COG0211): MYPE_RS02330 (WP_011077268.1, 95 aa)
- RpmB, Ribosomal protein L28 (COG0227): MYPE_RS02125 (WP_011077229.1, 82 aa)
- RpmE, Ribosomal protein L31 (COG0254): MYPE_RS00320 (WP_011076890.1, 95 aa)
- RpmF, Ribosomal protein L32 (COG0333): MYPE_RS04730 (WP_011077739.1, 59 aa)
- RpmG, Ribosomal protein L33 (COG0267): MYPE_RS02060 (WP_011077215.1, 53 aa), MYPE_RS05605 (WP_083755101.1, 48 aa)
- RpmH, Ribosomal protein L34 (COG0230): MYPE_RS05325 (WP_011077855.1, 47 aa)
- RpmI, Ribosomal protein L35 (COG0291): MYPE_RS04705 (WP_044891313.1, 65 aa)
- RpmJ, Ribosomal protein L36 (COG0257): MYPE_RS05630 (WP_083755106.1, 37 aa)
Not found in this genome: RplI (COG0359), RplY (COG1825), RpmC (COG0255), RpmD (COG1841)
